A KEGG organism pathway
Organism: Peptacetobacter hiranonis (Prokaryotes > Bacteria > Clostridia > Peptacetobacter)
Projected from a reference pathway through KEGG orthologs, so not all of it need apply to this organism.

## Reaction sequence 1 (genes listed for only part of it)
(1) CO2 + D-Ribulose 1,5-bisphosphate => 3-Phospho-D-glycerate. Reaction R00024. No gene is listed for this step.
(2) 3-Phospho-D-glycerate => 3-Phospho-D-glyceroyl phosphate. ATP + 3-Phospho-D-glycerate <=> ADP + 3-Phospho-D-glyceroyl phosphate (R01512, EC 2.7.2.3). Catalysed by phosphoglycerate kinase: pgk (KGNDJEFE_00620).
(3) 3-Phospho-D-glyceroyl phosphate => D-Glyceraldehyde 3-phosphate. D-Glyceraldehyde 3-phosphate + Orthophosphate + NAD+ <=> 3-Phospho-D-glyceroyl phosphate + NADH + H+ (R01061, EC 1.2.1.12, 1.2.1.59). Catalysed by glyceraldehyde 3-phosphate dehydrogenase (phosphorylating): gap_1 (KGNDJEFE_00619); glyceraldehyde-3-phosphate dehydrogenase (NAD(P)+) (phosphorylating): gap_2 (KGNDJEFE_01696). Alternatively: D-Glyceraldehyde 3-phosphate + Orthophosphate + NADP+ <=> 3-Phospho-D-glyceroyl phosphate + NADPH + H+ (R01063, EC 1.2.1.59). Catalysed by glyceraldehyde-3-phosphate dehydrogenase (NAD(P)+) (phosphorylating): gap_2.
(4) D-Glyceraldehyde 3-phosphate <=> Glycerone phosphate (R01015, EC 5.3.1.1). Catalysed by triosephosphate isomerase (TIM): tpiA (KGNDJEFE_00621).
(5) D-Glyceraldehyde 3-phosphate + Glycerone phosphate => D-Fructose 1,6-bisphosphate. D-Fructose 1,6-bisphosphate <=> Glycerone phosphate + D-Glyceraldehyde 3-phosphate (R01068, EC 4.1.2.13). Catalysed by fructose-bisphosphate aldolase, class II: fbaA (KGNDJEFE_00256), fba (KGNDJEFE_02178).
(6) D-Fructose 1,6-bisphosphate => D-Fructose 6-phosphate. D-Fructose 1,6-bisphosphate + H2O <=> D-Fructose 6-phosphate + Orthophosphate (R00762, EC 3.1.3.11). Catalysed by fructose-1,6-bisphosphatase III: fbp (KGNDJEFE_01457).
(7) D-Fructose 6-phosphate + D-Glyceraldehyde 3-phosphate <=> D-Erythrose 4-phosphate + D-Xylulose 5-phosphate (R01067, EC 2.2.1.1). Catalysed by transketolase: dxs_1 (KGNDJEFE_00085), tktA (KGNDJEFE_00086).
(8) D-Erythrose 4-phosphate + Glycerone phosphate => Sedoheptulose 1,7-bisphosphate. Sedoheptulose 1,7-bisphosphate <=> Glycerone phosphate + D-Erythrose 4-phosphate (R01829, EC 4.1.2.13). Catalysed by fructose-bisphosphate aldolase, class II: fbaA, fba.
(9) From the product of step 7: D-Erythrose 4-phosphate + D-Fructose 6-phosphate => Sedoheptulose 7-phosphate + D-Glyceraldehyde 3-phosphate. Reaction R08575. No gene is listed for this step.
(10) From the product of step 8: Sedoheptulose 1,7-bisphosphate => Sedoheptulose 7-phosphate. Reaction R01845. No gene is listed for this step.
(11) Sedoheptulose 7-phosphate + D-Glyceraldehyde 3-phosphate <=> D-Ribose 5-phosphate + D-Xylulose 5-phosphate (R01641, EC 2.2.1.1). Catalysed by transketolase: dxs_1, tktA.
(12) D-Ribose 5-phosphate <=> D-Ribulose 5-phosphate (R01056, EC 5.3.1.6). Catalysed by ribose 5-phosphate isomerase B: ywlF (KGNDJEFE_02293).
(13) From the product of step 11: D-Xylulose 5-phosphate => D-Ribulose 5-phosphate. D-Ribulose 5-phosphate <=> D-Xylulose 5-phosphate (R01529, EC 5.1.3.1). Catalysed by ribulose-phosphate 3-epimerase: rpe (KGNDJEFE_00881).
(14) D-Ribulose 5-phosphate => D-Ribulose 1,5-bisphosphate. Reaction R01523. No gene is listed for this step.

Name of this pathway: Carbon fixation in photosynthetic organisms - Peptacetobacter hiranonis
KEGG pathway phx00710
Class: Metabolism > Energy metabolism
